MapMan bin: DNA damage response > DNA repair mechanisms > homologous recombination repair (HR) > Smc5-Smc6 complex > SMC5 component
Species: Chondrus crispus
Database: MapMan bin assignment (Mercator4 X4, Ensembl Plants 39)
Identifier: 14.5.6.5.1
Parent bin: DNA damage response > DNA repair mechanisms > homologous recombination repair (HR) > Smc5-Smc6 complex

Genes assigned to this bin (1):
- CHC_T00001563001 (hypothetical protein)
